Taurine and hypotaurine metabolism in Saccharomyces eubayanus
Subsystem of ecModel_batch (Yeast-Species-GEMs, ec_Saccharomyces_eubayanus_GEM), a genome-scale metabolic model of Saccharomyces eubayanus. It holds 3 reactions and 3 genes.

1. g-glutamyltransferase, EC 2.3.2.2, 3.4.19.13
   glutathione + L-alanine -> L-cysteinylglycine + L-gamma-glutamyl-L-alanine  (cytoplasm)
   Genes: ECM38 [A0A0L8RF23_SACEU]

2. glutamate decarboxylase (No1)
   H+ + L-glutamate + 3.6075e-05 prot_A0A0L8RDR3 -> carbon dioxide + gamma-aminobutyrate  (cytoplasm)
   Genes: GAD1 [A0A0L8RDR3_SACEU]

3. glutamate dehydrogenase (NAD) (No1)
   H2O + L-glutamate + NAD + 1.1574e-05 prot_A0A0L8RL68 -> 2-oxoglutarate + ammonium + H+ + NADH  (cytoplasm)
   Genes: GDH2 [A0A0L8RL68_SACEU]

Genes: ECM38, GAD1, GDH2